Organism: Cardamine hirsuta
Source: MapMan bin assignment (PLAZA 5.0)

Genes assigned to this bin (5):
CARHR073260, CARHR230000, CARHR230010, CARHR254480, CARHR254490

MapMan bin: Cell cycle organisation > mitosis and meiosis > sister chromatid separation > cohesin dissociation > separase (ESP1)
Identifier: 13.3.4.4.3
Parent bin: Cell cycle organisation > mitosis and meiosis > sister chromatid separation > cohesin dissociation
